A KEGG organism pathway
Organism: Candidatus Bodocaedibacter vickermanii (Prokaryotes > Bacteria > Alphaproteobacteria > Bodocaedibacter)
Genes are placed on KEGG's reference pathway by orthology. The organism may not use every step.
Only part of this genome's gene assignments is listed here.

## Reactions
- Cys-Gly => Glycine + L-Cysteine. Cys-Gly + H2O <=> L-Cysteine + Glycine (R00899, EC 3.4.11.1). Catalysed by leucyl aminopeptidase: pepA (CPBP_00148).
- R-S-Cysteinylglycine => S-Substituted L-cysteine + Glycine. R-S-Cysteinylglycine + H2O <=> S-Substituted L-cysteine + Glycine (R04951, EC 3.4.11.1). Catalysed by leucyl aminopeptidase: pepA.
- NADP+ => NADPH. Isocitrate + NADP+ <=> 2-Oxoglutarate + CO2 + NADPH + H+ (R00267, EC 1.1.1.42). Catalysed by isocitrate dehydrogenase: icd (CPBP_00256).

The pathway described above: Glutathione metabolism - Candidatus Bodocaedibacter vickermanii
KEGG pathway pbal00480
Class: Metabolism > Metabolism of other amino acids
